Organism: Chondrus crispus
Source: MapMan bin assignment (Mercator4 X4, Ensembl Plants 39)

Glutamine-fructose-6-phosphate aminotransferase (1):
- CHC_T00000154001 (hypothetical protein)

Glucosamine 6-phosphate (1):
CHC_T00003842001

Mutase (1):
- CHC_T00001867001 (hypothetical protein)

MapMan bin: Carbohydrate metabolism > nucleotide sugar biosynthesis > UDP-N-acetylglucosamine synthesis > de novo biosynthesis
Identifier: 3.8.9.1
Parent bin: Carbohydrate metabolism > nucleotide sugar biosynthesis > UDP-N-acetylglucosamine synthesis
Child terms with annotated genes: Carbohydrate metabolism > nucleotide sugar biosynthesis > UDP-N-acetylglucosamine synthesis > de novo biosynthesis > glutamine-fructose-6-phosphate aminotransferase (1); Carbohydrate metabolism > nucleotide sugar biosynthesis > UDP-N-acetylglucosamine synthesis > de novo biosynthesis > glucosamine 6-phosphate N-acetyltransferase (1); Carbohydrate metabolism > nucleotide sugar biosynthesis > UDP-N-acetylglucosamine synthesis > de novo biosynthesis > N-acetylglucosamine-phosphate mutase (1)
